# Pyruvate metabolism - Lacunimicrobium album
KEGG pathway lalu00620
Organism: Lacunimicrobium album (Prokaryotes > Bacteria > Planctomycetota > Lacunimicrobium)
Projected from a reference pathway through KEGG orthologs, so not all of it need apply to this organism.
Only part of this genome's gene assignments is listed here.
Class: Metabolism > Carbohydrate metabolism

Reactions:
  Acetyl-CoA <=> Acetyl phosphate. Acetyl-CoA + Orthophosphate <=> CoA + Acetyl phosphate (R00230, EC 2.3.1.8). Catalysed by putative phosphotransacetylase: pduL (SH248x_003181).
  Phosphoenolpyruvate => Pyruvate. ATP + Pyruvate <=> ADP + Phosphoenolpyruvate (R00200, EC 2.7.1.40). Catalysed by pyruvate kinase: pyk (SH248x_002988).
  Acetate <=> Acetyl adenylate. ATP + Acetate <=> Diphosphate + Acetyl adenylate (R00316, EC 6.2.1.1). Catalysed by acetyl-CoA synthetase: acs (SH248x_001212).
  Acetyl adenylate <=> Acetyl-CoA. Acetyl adenylate + CoA <=> AMP + Acetyl-CoA (R00236, EC 6.2.1.1). Catalysed by acetyl-CoA synthetase: acs.
  Phosphoenolpyruvate => Pyruvate. Nucleoside triphosphate + Pyruvate <=> NDP + Phosphoenolpyruvate (R02320, EC 2.7.1.40). Catalysed by pyruvate kinase: pyk.
